Dimethylallyl diphosphate biosynthesis in Pannonibacter phragmitetus

Class: Isoprenoid biosynthesis. Proteins placed by automatic annotation (unreviewed entries).

Sub-pathway: dimethylallyl diphosphate from (2E)-4-hydroxy-3-methylbutenyl diphosphate
Step 1 of 1: 4-hydroxy-3-methylbut-2-enyl diphosphate reductase (EC 1.17.7.4). Genes: ispH (APZ00_00940, A0A0U3EID7)
  isopentenyl diphosphate + 2 oxidized [2Fe-2S]-[ferredoxin] + H2O = (2E)-4-hydroxy-3-methylbut-2-enyl diphosphate + 2 reduced [2Fe-2S]-[ferredoxin] + 2 H(+) [RHEA:24488]
  dimethylallyl diphosphate + 2 oxidized [2Fe-2S]-[ferredoxin] + H2O = (2E)-4-hydroxy-3-methylbut-2-enyl diphosphate + 2 reduced [2Fe-2S]-[ferredoxin] + 2 H(+) [RHEA:24825]
